Organism: Shewanella insulae. Proteins placed by automatic annotation (unreviewed entries).

Sub-pathway: heme O from protoheme
Step 1 of 1: heme o synthase (EC 2.5.1.141). Genes: cyoE (GNT65_09980, A0A6L7HXL7)
  heme b + (2E,6E)-farnesyl diphosphate + H2O = Fe(II)-heme o + diphosphate [RHEA:28070]

Pathway: heme O biosynthesis (porphyrin-containing compound metabolism) in Shewanella insulae.
